XMP biosynthesis via salvage pathway in Veillonella tobetsuensis

Class: Purine metabolism. Proteins placed by automatic annotation (unreviewed entries).

Sub-pathway: XMP from xanthine
Step 1 of 1: xanthine phosphoribosyltransferase (EC 2.4.2.22). Genes: xpt (PAGU1579_08510, A0A480B8I3)
  XMP + diphosphate = xanthine + 5-phospho-alpha-D-ribose 1-diphosphate [RHEA:10800]
